A KEGG organism pathway
Organism: Tremella mesenterica (Eukaryotes > Fungi > Basidiomycetes > Tremellomycetes)
Projected from a reference pathway through KEGG orthologs, so not all of it need apply to this organism.

[Interactions and regulation (reference wiring, genes placed by orthology)]
  TREMEDRAFT_41427 [SEC13]/TREMEDRAFT_28108 [SEC31] binds TREMEDRAFT_71580 [SEC23]/TREMEDRAFT_35099 [SEC24]/TREMEDRAFT_73779 [SEC24] and TREMEDRAFT_71612 [SAR1].
  TREMEDRAFT_24544 [PREB] activates TREMEDRAFT_71612 [SAR1].
  TREMEDRAFT_33243 [BCAP31] binds TREMEDRAFT_43869 [SEC61A]/TREMEDRAFT_57528 [SEC61B]/TREMEDRAFT_28632 [SEC61G].
  TREMEDRAFT_70381 [UBXN1_4]/TREMEDRAFT_74619 [NSFL1C] binds TREMEDRAFT_42539 [VCP].
  TREMEDRAFT_58601 [NPLOC4] binds TREMEDRAFT_42539 [VCP] and TREMEDRAFT_67697 [UFD1].

[Genes]
  TREMEDRAFT_43869: hypothetical protein [K10956]
  TREMEDRAFT_57528: hypothetical protein [K09481]
  TREMEDRAFT_28632: hypothetical protein [K07342]
  TREMEDRAFT_72800: hypothetical protein [K12275]
  TREMEDRAFT_26719: hypothetical protein [K09540]
  TREMEDRAFT_71088: hypothetical protein [K12666]
  TREMEDRAFT_38929: hypothetical protein [K12667]
  TREMEDRAFT_23799: hypothetical protein [K12668]
  TREMEDRAFT_45798: hypothetical protein [K12669]
  TREMEDRAFT_71740: hypothetical protein [K12670]
  TREMEDRAFT_41550: hypothetical protein [K07151; EC 2.4.99.18]
  TREMEDRAFT_30950: hypothetical protein [K09486]
  TREMEDRAFT_45220: hypothetical protein [K09490; EC 5.6.1.10]
  TREMEDRAFT_34084: hypothetical protein [K09521]
  TREMEDRAFT_44445: hypothetical protein [K09523]
  TREMEDRAFT_37064: hypothetical protein [K14002]
  TREMEDRAFT_60629: hypothetical protein [K09487]
  TREMEDRAFT_43786: hypothetical protein [K05546; EC 3.2.1.207]
  TREMEDRAFT_42193: hypothetical protein [K08288]
  TREMEDRAFT_70669: hypothetical protein [K08054]
  TREMEDRAFT_66619: hypothetical protein [K01230; EC 3.2.1.113]
  TREMEDRAFT_33664: hypothetical protein [K23741; EC 3.2.1.209]
  TREMEDRAFT_16819: hypothetical protein [K10082]
  TREMEDRAFT_24544: hypothetical protein [K14003]
  TREMEDRAFT_71612: hypothetical protein [K07953; EC 3.6.5.-]
  TREMEDRAFT_41427: hypothetical protein [K14004]
  TREMEDRAFT_28108: hypothetical protein [K14005]
  TREMEDRAFT_71580: hypothetical protein [K14006]
  TREMEDRAFT_35099: hypothetical protein [K14007]
  TREMEDRAFT_73779: hypothetical protein [K14007]
  TREMEDRAFT_44060: hypothetical protein [K11718; EC 2.4.1.-]
  TREMEDRAFT_44888: hypothetical protein [K10084]
  TREMEDRAFT_66841: hypothetical protein [K09580; EC 5.3.4.1]
  TREMEDRAFT_26937: hypothetical protein [K09584; EC 5.3.4.1]
  TREMEDRAFT_38433: hypothetical protein [K09584; EC 5.3.4.1]
  TREMEDRAFT_44374: hypothetical protein [K13996; EC 5.3.4.1]
  TREMEDRAFT_60072: hypothetical protein [K10088]
  TREMEDRAFT_33243: hypothetical protein [K14009]
  TREMEDRAFT_33222: hypothetical protein [K13989]
  TREMEDRAFT_59988: hypothetical protein [K13989]
  TREMEDRAFT_70381: hypothetical protein [K24348]
  TREMEDRAFT_74619: hypothetical protein [K14012]
  TREMEDRAFT_42539: hypothetical protein [K13525]
  TREMEDRAFT_58601: hypothetical protein [K14015]
  TREMEDRAFT_67697: hypothetical protein [K14016]
  TREMEDRAFT_36956: hypothetical protein [K03283]
  TREMEDRAFT_43142: hypothetical protein [K03283]
  TREMEDRAFT_68250: hypothetical protein [K09503]
  TREMEDRAFT_71500: hypothetical protein [K09503]
  TREMEDRAFT_69910: hypothetical protein [K09518]
  TREMEDRAFT_72780: heat-shock protein 90 [K04079]
  TREMEDRAFT_73099: hypothetical protein [K09562]
  TREMEDRAFT_33358: hypothetical protein [K13719; EC 3.1.2.-]
  TREMEDRAFT_41188: hypothetical protein [K14018]
  TREMEDRAFT_66253: hypothetical protein [K14018]
  TREMEDRAFT_68394: hypothetical protein [K10839]
  TREMEDRAFT_68743: hypothetical protein [K04523]
  TREMEDRAFT_34776: hypothetical protein [K01456; EC 3.5.1.52]
  TREMEDRAFT_72691: hypothetical protein [K11863; EC 3.4.22.-]
  TREMEDRAFT_71303: hypothetical protein [K10597; EC 2.3.2.27]
  TREMEDRAFT_35708: hypothetical protein [K03237]
  TREMEDRAFT_35860: hypothetical protein [K07765; EC 3.4.24.85]
  TREMEDRAFT_73908: hypothetical protein [K08852; EC 2.7.11.1, 3.1.26.-]
  TREMEDRAFT_64784: hypothetical protein [K10661; EC 2.3.2.27]
  TREMEDRAFT_17545: hypothetical protein [K10578; EC 2.3.2.23]
  TREMEDRAFT_74646: hypothetical protein [K04554; EC 2.3.2.23]
  TREMEDRAFT_62982: hypothetical protein [K10575; EC 2.3.2.23]
  TREMEDRAFT_69247: hypothetical protein [K04555; EC 2.3.2.23]
  TREMEDRAFT_74035: hypothetical protein [K14022]
  TREMEDRAFT_39460: hypothetical protein [K10601; EC 2.3.2.27]
  TREMEDRAFT_27959: hypothetical protein [K14026]
  TREMEDRAFT_74649: hypothetical protein [K06689; EC 2.3.2.23]
  TREMEDRAFT_30658: ring box protein 1 [K03868; EC 2.3.2.32]
  TREMEDRAFT_45117: hypothetical protein [K03347]
  TREMEDRAFT_43738: hypothetical protein [K03094]

This pathway is Protein processing in endoplasmic reticulum - Tremella mesenterica.
KEGG pathway tms04141
Class: Genetic Information Processing > Folding, sorting and degradation
